Glycerol degradation via glycerol kinase pathway in Podarcis muralis

Class: Polyol metabolism. Proteins placed by automatic annotation (unreviewed entries).

Other members. Genes: ENSPMRG00000004136.1 (A0A670I2R1)
